EMBL GEMs Nocardia nova SH22a: Transport, Inner Membrane
Organism: Nocardia nova SH22a
99 reactions and 50 genes.
The model file names no subsystems; reactions are grouped by the subsystem or pathway that their identifiers have in BiGG, VMH, KEGG or MetaCyc, so a group may be only a fragment of its pathway.

reaction | equation | compartment | EC | gene rule | PMID
2-Acyl-sn-glycero-3-phosphoethanolamine (n-C12:0) transporter via facilitated diffusion (periplasm) | 2-Acyl-sn-glycero-3-phosphoethanolamine (n-C12:0) [periplasm] => 2-Acyl-sn-glycero-3-phosphoethanolamine (n-C12:0) [cytosol] | several | - | - | -
2-Acyl-sn-glycero-3-phosphoethanolamine (n-C14:0) transporter via facilitated diffusion (periplasm) | 2-Acyl-sn-glycero-3-phosphoethanolamine (n-C14:0) [periplasm] => 2-Acyl-sn-glycero-3-phosphoethanolamine (n-C14:0) [cytosol] | several | - | - | -
2-Acyl-sn-glycero-3-phosphoethanolamine (n-C14:1) transporter via facilitated diffusion (periplasm) | 2-Acyl-sn-glycero-3-phosphoethanolamine (n-C14:1) [periplasm] => 2-Acyl-sn-glycero-3-phosphoethanolamine (n-C14:1) [cytosol] | several | - | - | -
2-Acyl-sn-glycero-3-phosphoethanolamine (n-C16:0) transporter via facilitated diffusion (periplasm) | 2-Acyl-sn-glycero-3-phosphoethanolamine (n-C16:0) [periplasm] => 2-Acyl-sn-glycero-3-phosphoethanolamine (n-C16:0) [cytosol] | several | - | - | -
2-Acyl-sn-glycero-3-phosphoethanolamine (n-C16:1) transporter via facilitated diffusion (periplasm) | 2-Acyl-sn-glycero-3-phosphoethanolamine (n-C16:1) [periplasm] => 2-Acyl-sn-glycero-3-phosphoethanolamine (n-C16:1) [cytosol] | several | - | - | -
2-Acyl-sn-glycero-3-phosphoethanolamine (n-C18:0) transporter via facilitated diffusion (periplasm) | 2-Acyl-sn-glycero-3-phosphoethanolamine (n-C18:0) [periplasm] => 2-Acyl-sn-glycero-3-phosphoethanolamine (n-C18:0) [cytosol] | several | - | - | -
2-Acyl-sn-glycero-3-phosphoethanolamine (n-C18:1) transporter via facilitated diffusion (periplasm) | 2-Acyl-sn-glycero-3-phosphoethanolamine (n-C18:1) [periplasm] => 2-Acyl-sn-glycero-3-phosphoethanolamine (n-C18:1) [cytosol] | several | - | - | -
2-Acyl-sn-glycero-3-phosphoglycerol (n-C12:0) transporter via facilitated diffusion (periplasm) | 2-Acyl-sn-glycero-3-phosphoglycerol (n-C12:0) [periplasm] => 2-Acyl-sn-glycero-3-phosphoglycerol (n-C12:0) [cytosol] | several | - | - | -
2-Acyl-sn-glycero-3-phosphoglycerol (n-C14:0) transporter via facilitated diffusion (periplasm) | 2-Acyl-sn-glycero-3-phosphoglycerol (n-C14:0) [periplasm] => 2-Acyl-sn-glycero-3-phosphoglycerol (n-C14:0) [cytosol] | several | - | - | -
2-Acyl-sn-glycero-3-phosphoglycerol (n-C14:1) transporter via facilitated diffusion (periplasm) | 2-Acyl-sn-glycero-3-phosphoglycerol (n-C14:1) [periplasm] => 2-Acyl-sn-glycero-3-phosphoglycerol (n-C14:1) [cytosol] | several | - | - | -
2-Acyl-sn-glycero-3-phosphoglycerol (n-C16:0) transporter via facilitated diffusion (periplasm) | 2-Acyl-sn-glycero-3-phosphoglycerol (n-C16:0) [periplasm] => 2-Acyl-sn-glycero-3-phosphoglycerol (n-C16:0) [cytosol] | several | - | - | -
2-Acyl-sn-glycero-3-phosphoglycerol (n-C16:1) transporter via facilitated diffusion (periplasm) | 2-Acyl-sn-glycero-3-phosphoglycerol (n-C16:1) [periplasm] => 2-Acyl-sn-glycero-3-phosphoglycerol (n-C16:1) [cytosol] | several | - | - | -
2-Acyl-sn-glycero-3-phosphoglycerol (n-C18:0) transporter via facilitated diffusion (periplasm) | 2-Acyl-sn-glycero-3-phosphoglycerol (n-C18:0) [periplasm] => 2-Acyl-sn-glycero-3-phosphoglycerol (n-C18:0) [cytosol] | several | - | - | -
2-Acyl-sn-glycero-3-phosphoglycerol (n-C18:1) transporter via facilitated diffusion (periplasm) | 2-Acyl-sn-glycero-3-phosphoglycerol (n-C18:1) [periplasm] => 2-Acyl-sn-glycero-3-phosphoglycerol (n-C18:1) [cytosol] | several | - | - | -
4 hydroxyphenylacetate transport in via proton symport periplasm | H+ [periplasm] + 4-Hydroxyphenylacetate [periplasm] => H+ [cytosol] + 4-Hydroxyphenylacetate [cytosol] | several | - | WP_038550557.1 or WP_081769478.1 | -
Acetate reversible transport via proton symport (periplasm) | Acetate [periplasm] + H+ [periplasm] <=> Acetate [cytosol] + H+ [cytosol] | several | - | WP_025351050.1 | -
Na+/Acetate symport (periplasm) | Acetate [periplasm] + Sodium [periplasm] <=> Acetate [cytosol] + Sodium [cytosol] | several | - | WP_025351050.1 | -
D-alanyl-D-alanine (DalaDala) transport via ABC system (periplasm) | ATP [cytosol] + H2O [cytosol] + D-Alanyl-D-alanine [periplasm] => ADP [cytosol] + D-Alanyl-D-alanine [cytosol] + H+ [cytosol] + Phosphate [cytosol] | several | - | WP_025346492.1 and WP_025349284.1 and WP_025352783.1 and WP_025352784.1 and WP_038550682.1 | -
L-arabinose transport via proton antiport (periplasm) | L-Arabinose [cytosol] + H+ [periplasm] => H+ [cytosol] + L-Arabinose [periplasm] | several | - | WP_025347392.1 or WP_025353598.1 | -
L-arginine transport via ABC system (periplasm) | ATP [cytosol] + H2O [cytosol] + L-Arginine [periplasm] => ADP [cytosol] + L-Arginine [cytosol] + H+ [cytosol] + Phosphate [cytosol] | several | 3.6.3.21 | WP_025353525.1 and WP_038550511.1 | -
Butanesulfonate transport via ABC system (periplasm) | ATP [cytosol] + H2O [cytosol] + Butanesulfonate [periplasm] => ADP [cytosol] + Butanesulfonate [cytosol] + H+ [cytosol] + Phosphate [cytosol] | several | - | (WP_025346626.1 and WP_025346628.1 and WP_025350310.1) or (WP_025346626.1 and WP_025350310.1 and WP_025350888.1) or (WP_025346710.1 and WP_025351023.1 and WP_025353344.1) or (WP_025351017.1 and WP_025351023.1 and WP_025353344.1) | -
Butyrate transport via proton symport, reversible (periplasm) | Butyrate (n-C4:0) [periplasm] + H+ [periplasm] <=> Butyrate (n-C4:0) [cytosol] + H+ [cytosol] | several | - | WP_025351050.1 | -
Butyrate transport via sodium symport (periplasm) | Butyrate (n-C4:0) [periplasm] + Sodium [periplasm] => Butyrate (n-C4:0) [cytosol] + Sodium [cytosol] | several | - | WP_025351050.1 | -
Benzoate transport in via proton symport (periplasm) | H+ [periplasm] + Benzoate [periplasm] => H+ [cytosol] + Benzoate [cytosol] | several | - | WP_025348960.1 | -
Calcium transport via ABC system (periplasm) | ATP [cytosol] + H2O [cytosol] + Calcium [periplasm] => ADP [cytosol] + Calcium [cytosol] + H+ [cytosol] + Phosphate [cytosol] | several | 3.6.3.8 | WP_025348666.1 | -
Cellobiose transport via PEPPyr PTS | Phosphoenolpyruvate [cytosol] + Cellobiose [extracellular space] => Pyruvate [cytosol] + 6pgg c [cytosol] | several | - | - | -
Pyruvate reversible transport via proton symport (periplasm) | H+ [periplasm] + Pyruvate [periplasm] <=> H+ [cytosol] + Pyruvate [cytosol] | several | - | WP_025351050.1 | -
L-Cysteinylglycine (Cys-Gly) transport via ABC system (periplasm) | ATP [cytosol] + H2O [cytosol] + Cys-Gly [periplasm] => ADP [cytosol] + Cys-Gly [cytosol] + H+ [cytosol] + Phosphate [cytosol] | several | - | WP_025346492.1 and WP_025349284.1 and WP_025352783.1 and WP_025352784.1 and WP_038550682.1 | -
Choline transport via ABC system (periplasm) | ATP [cytosol] + H2O [cytosol] + Choline [periplasm] => ADP [cytosol] + Choline [cytosol] + H+ [cytosol] + Phosphate [cytosol] | several | - | WP_025350843.1 and WP_025352568.1 and WP_081769533.1 | -
CO2 transporter via diffusion (periplasm) | CO2 [periplasm] <=> CO2 [cytosol] | several | - | none (spontaneous) | -
L-carnitine transport via ABC system (periplasm) | ATP [cytosol] + H2O [cytosol] + L-Carnitine [periplasm] => ADP [cytosol] + L-Carnitine [cytosol] + H+ [cytosol] + Phosphate [cytosol] | several | - | WP_025350843.1 and WP_025352568.1 and WP_081769533.1 | -
L-carnitine outward transport (H+ antiport) | L-Carnitine [periplasm] + H+ [periplasm] <=> L-Carnitine [cytosol] + H+ [cytosol] | several | - | WP_025350799.1 | -
D-carnitine outward transport (H+ antiport) | D-Carnitine [periplasm] + H+ [periplasm] <=> D-Carnitine [cytosol] + H+ [cytosol] | several | - | WP_025350799.1 | -
Crotonobetaine transport via ABC system (periplasm) | ATP [cytosol] + H2O [cytosol] + Crotonobetaine [periplasm] => ADP [cytosol] + Crotonobetaine [cytosol] + H+ [cytosol] + Phosphate [cytosol] | several | - | - | -
Cronobetaine outward transport (H+ antiport) | Crotonobetaine [periplasm] + H+ [periplasm] <=> Crotonobetaine [cytosol] + H+ [cytosol] | several | - | WP_025350799.1 | -
Cytidine transport in via proton symport (periplasm) | Cytidine [periplasm] + H+ [periplasm] <=> Cytidine [cytosol] + H+ [cytosol] | several | - | - | -
D-lactate transport via proton symport (periplasm) | H+ [periplasm] + D-Lactate [periplasm] <=> H+ [cytosol] + D-Lactate [cytosol] | several | - | WP_038550888.1 | -
Ethanesulfonate transport via ABC system (periplasm) | ATP [cytosol] + H2O [cytosol] + Ethanesulfonate [periplasm] => ADP [cytosol] + Ethanesulfonate [cytosol] + H+ [cytosol] + Phosphate [cytosol] | several | - | (WP_025346710.1 and WP_025351023.1 and WP_025353344.1) or (WP_025351017.1 and WP_025351023.1 and WP_025353344.1) | -
Iron (II) transport via ABC system (GTP) (periplasm) | GTP [cytosol] + H2O [cytosol] + Fe2+ [periplasm] => Fe2+ [cytosol] + GDP [cytosol] + H+ [cytosol] + Phosphate [cytosol] | several | - | WP_025351546.1 | -
Iron (III) transport via ABC system (GTP) (periplasm) | GTP [cytosol] + H2O [cytosol] + Fe3+ [periplasm] => Fe3+ [cytosol] + GDP [cytosol] + H+ [cytosol] + Phosphate [cytosol] | several | - | WP_025351546.1 | -
Enterochelin transport2 via ABC system periplasm | ATP [cytosol] + Enterochelin [cytosol] + H2O [cytosol] => ADP [cytosol] + H+ [cytosol] + Phosphate [cytosol] + Enterochelin [periplasm] | several | - | WP_025352483.1 | -
Enterochelin transport (secretion) | Enterochelin [cytosol] + H+ [periplasm] => H+ [cytosol] + Enterochelin [periplasm] | several | - | WP_038550178.1 or WP_051495034.1 | -
Formamide transport | Formamide [cytosol] <=> Formamide [periplasm] | several | - | - | -
D-galactose transport in via proton symport (periplasm) | D-Galactose [periplasm] + H+ [periplasm] => D-Galactose [cytosol] + H+ [cytosol] | several | - | WP_025349802.1 | -
D-glucose transport in via proton symport (periplasm) | D-Glucose [periplasm] + H+ [periplasm] => D-Glucose [cytosol] + H+ [cytosol] | several | - | WP_025349802.1 | -
4-aminobutyrate/glutamate antiport (periplasm) | 4-Aminobutanoate [cytosol] + L-Glutamate [periplasm] <=> L-Glutamate [cytosol] + 4-Aminobutanoate [periplasm] | several | - | WP_025346929.1 | -
Glycine betaine transport via ABC system (periplasm) | ATP [cytosol] + H2O [cytosol] + Glycine betaine [periplasm] => ADP [cytosol] + Glycine betaine [cytosol] + H+ [cytosol] + Phosphate [cytosol] | several | - | WP_025350843.1 and WP_025352568.1 and WP_081769533.1 | -
Glycine betaine transport via proton symport (periplasm) | Glycine betaine [periplasm] + H+ [periplasm] => Glycine betaine [cytosol] + H+ [cytosol] | several | - | WP_025350799.1 | -
Glycolate transport via proton symport, reversible (periplasm) | Glycolate [periplasm] + H+ [periplasm] <=> Glycolate [cytosol] + H+ [cytosol] | several | - | WP_038550888.1 | -
Glycolate transport via sodium symport (periplasm) | Glycolate [periplasm] + Sodium [periplasm] => Glycolate [cytosol] + Sodium [cytosol] | several | - | WP_025351050.1 | -
H2O transport via diffusion (periplasm) | H2O [periplasm] <=> H2O [cytosol] | several | - | WP_025347137.1 (can also be spontaneous) | -
Hexanoate transport via proton symport, reversible (periplasm) | H+ [periplasm] + Hexanoate (n-C6:0) [periplasm] <=> H+ [cytosol] + Hexanoate (n-C6:0) [cytosol] | several | - | - | -
Na+/myo-inositol symporter (periplasm) | Myo-Inositol [periplasm] + Sodium [periplasm] => Myo-Inositol [cytosol] + Sodium [cytosol] | several | - | WP_051494646.1 | -
Isethionate transport via ABC system (periplasm) | ATP [cytosol] + H2O [cytosol] + Isethionic acid [periplasm] => ADP [cytosol] + H+ [cytosol] + Isethionic acid [cytosol] + Phosphate [cytosol] | several | - | (WP_025346626.1 and WP_025346628.1 and WP_025350310.1) or (WP_025346626.1 and WP_025350310.1 and WP_025350888.1) or (WP_025346710.1 and WP_025351023.1 and WP_025353344.1) or (WP_025351017.1 and WP_025351023.1 and WP_025353344.1) | -
Lactose transport via proton aniport (periplasm) | Lactose [cytosol] + H+ [periplasm] => H+ [cytosol] + Lactose [periplasm] | several | - | WP_025347392.1 or WP_025353598.1 | -
Manganese (Mn+2) transport in via proton symport (periplasm) | H+ [periplasm] + Mn2+ [periplasm] => H+ [cytosol] + Mn2+ [cytosol] | several | - | WP_025347149.1 | -
Methanesulfonate transport via ABC system (periplasm) | ATP [cytosol] + H2O [cytosol] + Methanesulfonate [periplasm] => ADP [cytosol] + H+ [cytosol] + Methanesulfonate [cytosol] + Phosphate [cytosol] | several | - | (WP_025346710.1 and WP_025351023.1 and WP_025353344.1) or (WP_025351017.1 and WP_025351023.1 and WP_025353344.1) | -
Phosphatidylethanolamine transport via ABC system (n-C12:0, periplasm) | ATP [cytosol] + H2O [cytosol] + Phosphatidylethanolamine (didodecanoyl, n-C12:0) [cytosol] => ADP [cytosol] + H+ [cytosol] + Phosphate [cytosol] + Phosphatidylethanolamine (didodecanoyl, n-C12:0) [periplasm] | several | - | WP_025346581.1 or WP_025353597.1 or WP_081769355.1 | -
Phosphatidylethanolamine transport via ABC system (n-C14:0, periplasm) | ATP [cytosol] + H2O [cytosol] + Phosphatidylethanolamine (ditetradecanoyl, n-C14:0) [cytosol] => ADP [cytosol] + H+ [cytosol] + Phosphate [cytosol] + Phosphatidylethanolamine (ditetradecanoyl, n-C14:0) [periplasm] | several | - | WP_025346581.1 or WP_025353597.1 | -
Phosphatidylethanolamine transport via ABC system (n-C14:1, periplasm) | ATP [cytosol] + H2O [cytosol] + Phosphatidylethanolamine (ditetradec-7-enoyl, n-C14:1) [cytosol] => ADP [cytosol] + H+ [cytosol] + Phosphate [cytosol] + Phosphatidylethanolamine (ditetradec-7-enoyl, n-C14:1) [periplasm] | several | - | WP_025346581.1 or WP_025353597.1 | -
Phosphatidylethanolamine transport via ABC system (n-C16:0, periplasm) | ATP [cytosol] + H2O [cytosol] + Phosphatidylethanolamine (dihexadecanoyl, n-C16:0) [cytosol] => ADP [cytosol] + H+ [cytosol] + Phosphate [cytosol] + Phosphatidylethanolamine (dihexadecanoyl, n-C16:0) [periplasm] | several | - | WP_025346581.1 or WP_025353597.1 or WP_081769355.1 | -
Phosphatidylethanolamine transport via ABC system (n-C16:1, periplasm) | ATP [cytosol] + H2O [cytosol] + Phosphatidylethanolamine (dihexadec-9enoyl, n-C16:1) [cytosol] => ADP [cytosol] + H+ [cytosol] + Phosphate [cytosol] + Phosphatidylethanolamine (dihexadec-9enoyl, n-C16:1) [periplasm] | several | - | WP_025346581.1 or WP_025353597.1 or WP_081769355.1 | -
Phosphatidylethanolamine transport via ABC system (n-C18:0, periplasm) | ATP [cytosol] + H2O [cytosol] + Phosphatidylethanolamine (dioctadecanoyl, n-C18:0) [cytosol] => ADP [cytosol] + H+ [cytosol] + Phosphate [cytosol] + Phosphatidylethanolamine (dioctadecanoyl, n-C18:0) [periplasm] | several | - | WP_025346581.1 or WP_025353597.1 or WP_081769355.1 | -
Phosphatidylethanolamine transport via ABC system (n-C18:1, periplasm) | ATP [cytosol] + H2O [cytosol] + Phosphatidylethanolamine (dioctadec-11-enoyl, n-C18:1) [cytosol] => ADP [cytosol] + H+ [cytosol] + Phosphate [cytosol] + Phosphatidylethanolamine (dioctadec-11-enoyl, n-C18:1) [periplasm] | several | - | WP_025346581.1 or WP_025353597.1 or WP_081769355.1 | -
Phosphatidylglycerol transport via ABC system (n-C12:0, periplasm) | ATP [cytosol] + H2O [cytosol] + Phosphatidylglycerol (didodecanoyl, n-C12:0) [cytosol] => ADP [cytosol] + H+ [cytosol] + Phosphate [cytosol] + Phosphatidylglycerol (didodecanoyl, n-C12:0) [periplasm] | several | - | WP_025346581.1 or WP_025353597.1 | -
Phosphatidylglycerol transport via ABC system (n-C14:0, periplasm) | ATP [cytosol] + H2O [cytosol] + Phosphatidylglycerol (ditetradecanoyl, n-C14:0) [cytosol] => ADP [cytosol] + H+ [cytosol] + Phosphate [cytosol] + Phosphatidylglycerol (ditetradecanoyl, n-C14:0) [periplasm] | several | - | WP_025346581.1 or WP_025353597.1 | -
Phosphatidylglycerol transport via ABC system (n-C14:1, periplasm) | ATP [cytosol] + H2O [cytosol] + Phosphatidylglycerol (ditetradec-7-enoyl, n-C14:1) [cytosol] => ADP [cytosol] + H+ [cytosol] + Phosphate [cytosol] + Phosphatidylglycerol (ditetradec-7-enoyl, n-C14:1) [periplasm] | several | - | WP_025346581.1 or WP_025353597.1 | -
Phosphatidylglycerol transport via ABC system (n-C16:0, periplasm) | ATP [cytosol] + H2O [cytosol] + Phosphatidylglycerol (dihexadecanoyl, n-C16:0) [cytosol] => ADP [cytosol] + H+ [cytosol] + Phosphate [cytosol] + Phosphatidylglycerol (dihexadecanoyl, n-C16:0) [periplasm] | several | - | WP_025346581.1 or WP_025353597.1 | -
Phosphatidylglycerol transport via ABC system (n-C16:1, periplasm) | ATP [cytosol] + H2O [cytosol] + Phosphatidylglycerol (dihexadec-9-enoyl, n-C16:1) [cytosol] => ADP [cytosol] + H+ [cytosol] + Phosphate [cytosol] + Phosphatidylglycerol (dihexadec-9-enoyl, n-C16:1) [periplasm] | several | - | WP_025346581.1 or WP_025353597.1 | -
Phosphatidylglycerol transport via ABC system (n-C18:0, periplasm) | ATP [cytosol] + H2O [cytosol] + Phosphatidylglycerol (dioctadecanoyl, n-C18:0) [cytosol] => ADP [cytosol] + H+ [cytosol] + Phosphate [cytosol] + Phosphatidylglycerol (dioctadecanoyl, n-C18:0) [periplasm] | several | - | WP_025346581.1 or WP_025353597.1 | -
Phosphatidylglycerol transport via ABC system (n-C18:1, periplasm) | ATP [cytosol] + H2O [cytosol] + Phosphatidylglycerol (dioctadec-11-enoyl, n-C18:1) [cytosol] => ADP [cytosol] + H+ [cytosol] + Phosphate [cytosol] + Phosphatidylglycerol (dioctadec-11-enoyl, n-C18:1) [periplasm] | several | - | WP_025346581.1 or WP_025353597.1 | -
Phosphatidylglycerophosphate transport via ABC system (n-C12:0, periplasm) | ATP [cytosol] + H2O [cytosol] + Phosphatidylglycerophosphate (didodecanoyl, n-C12:0) [cytosol] => ADP [cytosol] + H+ [cytosol] + Phosphate [cytosol] + Phosphatidylglycerophosphate (didodecanoyl, n-C12:0) [periplasm] | several | - | WP_025346581.1 or WP_025353597.1 or WP_081769355.1 | -
Phosphatidylglycerophosphate transport via ABC system (n-C14:0, periplasm) | ATP [cytosol] + H2O [cytosol] + Phosphatidylglycerophosphate (ditetradecanoyl, n-C14:0) [cytosol] => ADP [cytosol] + H+ [cytosol] + Phosphate [cytosol] + Phosphatidylglycerophosphate (ditetradecanoyl, n-C14:0) [periplasm] | several | - | WP_025346581.1 or WP_025353597.1 | -
Phosphatidylglycerophosphate transport via ABC system (n-C14:1, periplasm) | ATP [cytosol] + H2O [cytosol] + Phosphatidylglycerophosphate (ditetradec-7-enoyl, n-C14:1) [cytosol] => ADP [cytosol] + H+ [cytosol] + Phosphate [cytosol] + Phosphatidylglycerophosphate (ditetradec-7-enoyl, n-C14:1) [periplasm] | several | - | WP_025346581.1 or WP_025353597.1 | -
Phosphatidylglycerophosphate transport via ABC system (n-C16:0, periplasm) | ATP [cytosol] + H2O [cytosol] + Phosphatidylglycerophosphate (dihexadecanoyl, n-C16:0) [cytosol] => ADP [cytosol] + H+ [cytosol] + Phosphate [cytosol] + Phosphatidylglycerophosphate (dihexadecanoyl, n-C16:0) [periplasm] | several | - | WP_025346581.1 or WP_025353597.1 or WP_081769355.1 | -
Phosphatidylglycerophosphate transport via ABC system (n-C16:1, periplasm) | ATP [cytosol] + H2O [cytosol] + Phosphatidylglycerophosphate (dihexadec-9-enoyl, n-C16:1) [cytosol] => ADP [cytosol] + H+ [cytosol] + Phosphate [cytosol] + Phosphatidylglycerophosphate (dihexadec-9-enoyl, n-C16:1) [periplasm] | several | - | WP_025346581.1 or WP_025353597.1 or WP_081769355.1 | -
Phosphatidylglycerophosphate transport via ABC system (n-C18:0, periplasm) | ATP [cytosol] + H2O [cytosol] + Phosphatidylglycerophosphate (dioctadecanoyl, n-C18:0) [cytosol] => ADP [cytosol] + H+ [cytosol] + Phosphate [cytosol] + Phosphatidylglycerophosphate (dioctadecanoyl, n-C18:0) [periplasm] | several | - | WP_025346581.1 or WP_025353597.1 or WP_081769355.1 | -
Phosphatidylglycerophosphate transport via ABC system (n-C18:1, periplasm) | ATP [cytosol] + H2O [cytosol] + Phosphatidylglycerophosphate (dioctadec-11-enoyl, n-C18:1) [cytosol] => ADP [cytosol] + H+ [cytosol] + Phosphate [cytosol] + Phosphatidylglycerophosphate (dioctadec-11-enoyl, n-C18:1) [periplasm] | several | - | WP_025346581.1 or WP_025353597.1 or WP_081769355.1 | -
Protoheme transport via ABC system (periplasm) | ATP [cytosol] + H2O [cytosol] + Protoheme [cytosol] => ADP [cytosol] + H+ [cytosol] + Phosphate [cytosol] + Protoheme [periplasm] | several | 3.6.3.41 | - | -
L-proline transport via ABC system (periplasm) | ATP [cytosol] + H2O [cytosol] + L-Proline [periplasm] => ADP [cytosol] + H+ [cytosol] + Phosphate [cytosol] + L-Proline [cytosol] | several | - | WP_025350843.1 and WP_025352568.1 and WP_081769533.1 | -
L-proline reversible transport via proton symport (periplasm) | H+ [periplasm] + L-Proline [periplasm] <=> H+ [cytosol] + L-Proline [cytosol] | several | - | WP_025350799.1 | -
L-Prolinylglycine (Pro-Gly) transport via ABC system (periplasm) | ATP [cytosol] + H2O [cytosol] + L-Prolinylglycine [periplasm] => ADP [cytosol] + H+ [cytosol] + Phosphate [cytosol] + L-Prolinylglycine [cytosol] | several | - | WP_025346492.1 and WP_025349284.1 and WP_025352783.1 and WP_025352784.1 and WP_038550682.1 | -
P XYLtpp | P-methyltoluene [periplasm] <=> P-methyltoluene [cytosol] | several | - | - | -
Pyruvate transport via sodium symport | Sodium [periplasm] + Pyruvate [periplasm] => Sodium [cytosol] + Pyruvate [cytosol] | several | - | WP_025351050.1 | -
D-ribose transport via ABC system (periplasm) | ATP [cytosol] + H2O [cytosol] + D-Ribose [periplasm] => ADP [cytosol] + H+ [cytosol] + Phosphate [cytosol] + D-Ribose [cytosol] | several | 3.6.3.17 | WP_038553099.1 | -
Salmochelin S4 transport via ABC system periplasm | ATP [cytosol] + H2O [cytosol] + Salmochelin-S4 [cytosol] => ADP [cytosol] + H+ [cytosol] + Phosphate [cytosol] + Salmochelin-S4 [periplasm] | several | - | WP_025352483.1 | -
Shikimate transport in via proton symport (periplasm) | H+ [periplasm] + Shikimate [periplasm] => H+ [cytosol] + Shikimate [cytosol] | several | - | WP_025347376.1 | -
Sulfoacetate transport via ABC system (periplasm) | ATP [cytosol] + H2O [cytosol] + Sulfoacetate [periplasm] => ADP [cytosol] + H+ [cytosol] + Phosphate [cytosol] + Sulfoacetate [cytosol] | several | - | (WP_025346710.1 and WP_025351023.1 and WP_025353344.1) or (WP_025351017.1 and WP_025351023.1 and WP_025353344.1) | -
D Tartrate facilitated transport periplasm | D-tartrate [periplasm] <=> D-tartrate [cytosol] | several | - | - | -
D-arabinose transport via ABC system (periplasm) | ATP [cytosol] + H2O [cytosol] + D Arabinose [periplasm] => ADP [cytosol] + H+ [cytosol] + Phosphate [cytosol] + D Arabinose [cytosol] | several | - | - | -
D-arabinose transport via proton antiport (periplasm) | H+ [periplasm] + D Arabinose [cytosol] => H+ [cytosol] + D Arabinose [periplasm] | several | - | WP_025347392.1 or WP_025353598.1 | -
Glutathione export via ABC system (cytoplasm to periplasm) | ATP [cytosol] + Reduced glutathione [cytosol] + H2O [cytosol] => ADP [cytosol] + H+ [cytosol] + Phosphate [cytosol] + Reduced glutathione [periplasm] | several | - | WP_025349297.1 | -
Reduced glutathione via ABC system (periplasm) | ATP [cytosol] + H2O [cytosol] + Reduced glutathione [periplasm] => ADP [cytosol] + Reduced glutathione [cytosol] + H+ [cytosol] + Phosphate [cytosol] | several | - | (WP_025346490.1 and WP_025347847.1 and WP_025347849.1 and WP_025349309.1) or (WP_025346490.1 and WP_025347849.1 and WP_025349309.1 and WP_025349310.1) or (WP_025347847.1 and WP_025347849.1 and WP_025349309.1 and WP_025350134.1) | -
L-lysine transport via ABC system (periplasm) | ATP [cytosol] + H2O [cytosol] + L-Lysine [periplasm] => ADP [cytosol] + H+ [cytosol] + L-Lysine [cytosol] + Phosphate [cytosol] | several | 3.6.3.21 | WP_025353525.1 and WP_038550511.1 | -
L-lysine transport out via proton antiport (cytoplasm to periplasm) | L-Lysine [cytosol] + H+ [periplasm] => H+ [cytosol] + L-Lysine [periplasm] | several | - | WP_038550451.1 | -
Melibiose transport in via symport (periplasm) | H+ [periplasm] + Melibiose [periplasm] => H+ [cytosol] + Melibiose [cytosol] | several | - | - | -
Melibiose transport in via antiport (periplasm) | Melibiose [cytosol] + H+ [periplasm] => H+ [cytosol] + Melibiose [periplasm] | several | - | WP_025347392.1 or WP_025353598.1 | -
Spermidine transport via ABC system (periplasm) | ATP [cytosol] + H2O [cytosol] + Spermidine [periplasm] => ADP [cytosol] + H+ [cytosol] + Phosphate [cytosol] + Spermidine [cytosol] | several | 3.6.3.31 | - | -
Spermidine transport out via proton antiport (periplasm) | Spermidine [cytosol] + H+ [periplasm] => H+ [cytosol] + Spermidine [periplasm] | several | - | WP_025348826.1 | -

Genes: WP_038550557.1, WP_081769478.1, WP_025351050.1, WP_025346492.1, WP_025349284.1, WP_025352783.1, WP_025352784.1, WP_038550682.1, WP_025347392.1, WP_025353598.1, WP_025353525.1, WP_038550511.1, WP_025346626.1, WP_025346628.1, WP_025350310.1, WP_025350888.1, WP_025346710.1, WP_025351023.1, WP_025353344.1, WP_025351017.1, WP_025348960.1, WP_025348666.1, WP_025350843.1, WP_025352568.1, WP_081769533.1, WP_025350799.1, WP_038550888.1, WP_025351546.1, WP_025352483.1, WP_038550178.1, WP_051495034.1, WP_025349802.1, WP_025346929.1, WP_025349297.1, WP_025346490.1, WP_025347847.1, WP_025347849.1, WP_025349309.1, WP_025349310.1, WP_025350134.1, WP_025347137.1, WP_051494646.1, WP_038550451.1, WP_025347149.1, WP_025346581.1, WP_025353597.1, WP_081769355.1, WP_038553099.1, WP_025347376.1, WP_025348826.1